Acetyl-CoA biosynthesis in Dolichospermum compactum NIES-806

Class: Metabolic intermediate biosynthesis. Proteins placed by automatic annotation (unreviewed entries).

Sub-pathway: acetyl-CoA from acetate
Step 1 of 2: acetate kinase (EC 2.7.2.1). Genes: ackA (NIES806_15950, A0A1Z4V1K0)
  acetate + ATP = acetyl phosphate + ADP [RHEA:11352]
